Organism: Anaerobranca californiensis DSM 14826. Proteins placed by automatic annotation (unreviewed entries).

Sub-pathway: FMN from riboflavin (ATP route)
Step 1 of 1: riboflavin kinase (EC 2.7.1.26); FAD synthase (EC 2.7.7.2). Genes: SAMN02745227_00087 (A0A1M6KEG1)
  riboflavin + ATP = FMN + ADP + H(+) [RHEA:14357]
  FMN + ATP + H(+) = FAD + diphosphate [RHEA:17237]

Pathway: FMN biosynthesis (cofactor biosynthesis) in Anaerobranca californiensis DSM 14826.
